Pathway: Cationic antimicrobial peptide (CAMP) resistance - Stanieria cyanosphaera
KEGG pathway scs01503
Organism: Stanieria cyanosphaera (Prokaryotes > Bacteria > Cyanobacteriota > Stanieria)
Derived from the reference map by orthology, which does not show that the pathway is active here.
Class: Human Diseases > Drug resistance: antimicrobial

Interactions and regulation (reference wiring, genes placed by orthology):
  Key: -> activation, -| inhibition, => induced expression, =| repressed expression, --- binding, -+- dissociation, ..> indirect effect, -/- lost interaction, ... state change.
  Sta7437_2572 [prtC] group (Sta7437_2572 [prtC], Sta7437_1413 [prtC], Sta7437_4442 [prtC], Sta7437_2151 [prtC]) -| LL-37
  Sta7437_3738 [lpxA] -> KDO2-lipid A

Genes:
  Sta7437_2572: Peptidase M10 serralysin [K01406; EC 3.4.24.40]
  Sta7437_1413: peptidase domain protein [K01406; EC 3.4.24.40]
  Sta7437_4442: peptidase domain protein [K01406; EC 3.4.24.40]
  Sta7437_2151: polysaccharide deacetylase [K01406; EC 3.4.24.40]
  Sta7437_0634: cell wall hydrolase/autolysin [K01448; EC 3.5.1.28]
  Sta7437_1404: cell wall hydrolase/autolysin [K01448; EC 3.5.1.28]
  Sta7437_4587: peptidase S1 and S6 chymotrypsin/Hap [K04771; EC 3.4.21.107]
  Sta7437_4304: peptidase S1 and S6 chymotrypsin/Hap [K04771; EC 3.4.21.107]
  Sta7437_3738: acyl-(acyl-carrier-protein)--UDP-N-acetylglucosamine O-acyltransferase [K00677; EC 2.3.1.129]
